FoF1-type ATP synthase in Desulfotomaculum nigrificans CO-1-SRB

Genome GCF_000214435.1 (Clostridia); 8 of 12 orthologous groups present.

- AtpA, FoF1-type ATP synthase, alpha subunit (COG0056; EC 7.1.2.2): DESCA_RS13460 (WP_003542775.1, 501 aa)
- AtpD, FoF1-type ATP synthase, beta subunit (COG0055; EC 7.1.2.2): DESCA_RS13450 (WP_003542779.1, 472 aa)
- AtpG, FoF1-type ATP synthase, gamma subunit (COG0224; EC 7.1.2.2): DESCA_RS13455 (WP_003542777.1, 283 aa)
- AtpH, FoF1-type ATP synthase, delta subunit (COG0712; EC 7.1.2.2): DESCA_RS13465 (WP_003542774.1, 181 aa)
- AtpC, FoF1-type ATP synthase, epsilon subunit (COG0355; EC 7.1.2.2): DESCA_RS13445 (WP_013810857.1, 132 aa)
- AtpB, FoF1-type ATP synthase, membrane subunit a (COG0356; EC 7.1.2.2): DESCA_RS13480 (WP_013810859.1, 255 aa)
- AtpF, FoF1-type ATP synthase, membrane subunit b or b' (COG0711; EC 7.1.2.2): DESCA_RS13470 (WP_013810858.1, 163 aa)
- AtpE, FoF1-type ATP synthase, membrane subunit c/Archaeal/vacuolar-type H+-ATPase, subunit K (COG0636; EC 7.1.2.2): DESCA_RS13475 (WP_003542767.1, 77 aa)
Not found in this genome: AtpI (COG3312), AtpZ (COG5336), Atp1 (COG5756), AtpR (COG5757)
